Glycerolipid metabolism in Leucobacter massiliensis
Subsystem of 1686285.3 (emmamglass/ProbioticsAndWomensHealth), a genome-scale metabolic model of Leucobacter massiliensis. It holds 9 reactions and 15 genes.
The model file names no subsystems; reactions are grouped by the subsystem or pathway that their identifiers have in BiGG, VMH, KEGG or MetaCyc, so a group may be only a fragment of its pathway.
The model names genes by KEGG entries, such as ltr:EVS81_11830. These are probably homologs, not this organism's own genes.

1. D-Glyceraldehyde:Nad+ Oxidoreductase, EC 1.2.1.3
   H2O + NAD + D-Glyceraldehyde → Glycerate + NADH + 2 H+  (cytosol)
   Genes: ltr:EVS81_11830 or rhod:AOT96_30700 or bme:BMEII0141

2. Triacylglycerol acylhydrolase, EC 3.1.1.3
   Triglyceride + H2O ⇌ 1,2-Diacyl-sn-glycerol + H+ + Fatty acid  (cytosol)
   Genes: mih:BJP65_06050

3. Phosphatidylglycerol:Membrane-Derived-Oligosaccharide-D-Glucose Glycerophosphotransferase, EC 2.7.8.20
   Diglucosyl-diacylglycerol + Phosphatidylglycerol ⇌ Glycerophosphoglycoglycerolipid + 1,2-Diacyl-sn-glycerol  (cytosol)
   Genes: laci:CW733_13415

4. ATP:1,2-diacylglycerol 3-phosphotransferase, EC 2.7.1.107
   1,2-Diacyl-sn-glycerol + ATP ⇌ 1,2-diacyl-sn-glycerol 3-phosphate + ADP + H+  (cytosol)
   Genes: leu:Leucomu_12405 or ltr:EVS81_11060 or apr:Apre_0330

5. Diacylglycerol Acylhydrolase, EC 3.1.1.3, 3.1.1.79
   H2O + 1,2-Diacyl-sn-glycerol ⇌ Glyceride + Carboxylic acid + H+  (cytosol)
   Genes: mih:BJP65_06050

6. Monoacylglycerol Acylhydrolase, EC 3.1.1.23, 3.1.1.79
   H2O + Glyceride ⇌ Carboxylic acid + H+ + Glycerol  (cytosol)
   Genes: mrm:A7982_13246 or abf:AMK58_11205 or req:REQ_42200

7. ATP:glycerol 3-phosphotransferase, EC 2.7.1.30
   ATP + Glycerol ⇌ ADP + H+ + Glycerol-3-phosphate  (cytosol)
   Genes: ltr:EVS81_01820

8. Sn-Glycerol-3-Phosphate Phosphohydrolase, EC 3.1.3.21
   Glycerol-3-phosphate + H2O → Glycerol + Phosphate  (cytosol)
   Genes: gpo:GPOL_c25970 or ltr:EVS81_06465

9. UDPglucose:1,2-diacylglycerol 3-D-glucosyltransferase, EC 2.4.1.157, 2.4.1.336
   UDP-glucose + 1,2-Diacyl-sn-glycerol ⇌ Glcbeta1->3acyl2Gro + UDP  (cytosol)
   Genes: bcor:BCOR_1082

Genes: leu:Leucomu_12405, ltr:EVS81_11060, apr:Apre_0330, gpo:GPOL_c25970, ltr:EVS81_06465, ltr:EVS81_11830, rhod:AOT96_30700, bme:BMEII0141, mih:BJP65_06050, mrm:A7982_13246, abf:AMK58_11205, req:REQ_42200, bcor:BCOR_1082, laci:CW733_13415, ltr:EVS81_01820